# One carbon pool by folate - Methylococcus mesophilus
KEGG pathway mmeo00670
Organism: Methylococcus mesophilus (Prokaryotes > Bacteria > other Gammaproteobacteria > Methylococcus)
The steps and any description are KEGG's general ones. This genome's genes are matched to them by orthology.
Class: Metabolism > Metabolism of cofactors and vitamins

C1-unit interconversion, prokaryotes (module M00140, complete in this genome)
1) Tetrahydrofolate <=> 5,10-Methylenetetrahydrofolate. 5,10-Methylenetetrahydrofolate + Glycine + H2O <=> Tetrahydrofolate + L-Serine (R00945, EC 2.1.2.1). Catalysed by glycine hydroxymethyltransferase: OOT43_02315.
2) 5,10-Methylenetetrahydrofolate <=> 5,10-Methenyltetrahydrofolate. 5,10-Methylenetetrahydrofolate + NADP+ <=> 5,10-Methenyltetrahydrofolate + NADPH (R01220, EC 1.5.1.5). Catalysed by methylenetetrahydrofolate/methylenetetrahydromethanopterin dehydrogenase (NADP+): OOT43_08830.
3) 5,10-Methenyltetrahydrofolate <=> 10-Formyltetrahydrofolate. 5,10-Methenyltetrahydrofolate + H2O <=> 10-Formyltetrahydrofolate + H+ (R01655, EC 3.5.4.9). Catalysed by methenyltetrahydrofolate cyclohydrolase: OOT43_08835.
4) 10-Formyltetrahydrofolate <=> Tetrahydrofolate. Tetrahydrofolate + Formate + ATP <=> ADP + Orthophosphate + 10-Formyltetrahydrofolate (R00943, EC 6.3.4.3). Catalysed by formate--tetrahydrofolate ligase: OOT43_19430.

Methionine degradation (module M00035, partly present)
1) L-Methionine => S-Adenosyl-L-methionine. Orthophosphate + Diphosphate + S-Adenosyl-L-methionine <=> ATP + L-Methionine + H2O (R00177, EC 2.5.1.6). Catalysed by S-adenosylmethionine synthetase: metK (OOT43_09745), metK (OOT43_11765).
2) S-Adenosyl-L-methionine => S-Adenosyl-L-homocysteine. Reaction R04858. No gene is listed for this step.
3) S-Adenosyl-L-homocysteine => L-Homocysteine. S-Adenosyl-L-homocysteine + H2O <=> Adenosine + L-Homocysteine (R00192, EC 3.13.2.1). Catalysed by adenosylhomocysteinase: ahcY (OOT43_11770).
4) L-Serine + L-Homocysteine => L-Cystathionine. Reaction R01290. No gene is listed for this step.

Further reactions
  5-Methyltetrahydrofolate <=> Tetrahydrofolate. 5-Methyltetrahydrofolate + L-Homocysteine <=> Tetrahydrofolate + L-Methionine (R00946, EC 2.1.1.13). Catalysed by 5-methyltetrahydrofolate--homocysteine methyltransferase: metH (OOT43_01205).
  Tetrahydrofolate <=> 5,10-Methylenetetrahydrofolate. [Protein]-S8-aminomethyldihydrolipoyllysine + Tetrahydrofolate <=> Dihydrolipoylprotein + 5,10-Methylenetetrahydrofolate + Ammonia (R04125, EC 2.1.2.10). Catalysed by glycine cleavage system T protein (aminomethyltransferase): gcvT (OOT43_14580).
  5,10-Methylenetetrahydrofolate <=> Dihydrofolate. dUMP + 5,10-Methylenetetrahydrofolate <=> Dihydrofolate + dTMP (R02101, EC 2.1.1.45). Catalysed by thymidylate synthase: OOT43_14750.
  Dihydrofolate <=> Tetrahydrofolate. Tetrahydrofolate + NAD+ <=> Dihydrofolate + NADH + H+ (R00936, EC 1.5.1.3). Catalysed by dihydrofolate reductase: OOT43_14745.
  Dihydrofolate <=> Tetrahydrofolate. Tetrahydrofolate + NADP+ <=> Dihydrofolate + NADPH + H+ (R00939, EC 1.5.1.3). Catalysed by dihydrofolate reductase: OOT43_14745.
  5,10-Methylenetetrahydrofolate => 5-Methyltetrahydrofolate. 5-Methyltetrahydrofolate + NAD+ <=> 5,10-Methylenetetrahydrofolate + NADH + H+ (R07168, EC 1.5.1.54). Catalysed by methylenetetrahydrofolate reductase (NADH): metF (OOT43_11775).
  5,10-Methenyltetrahydrofolate => Folinic acid. Folinic acid <=> 5,10-Methenyltetrahydrofolate + H2O (R02300, EC 2.1.2.10). Catalysed by glycine cleavage system T protein (aminomethyltransferase): gcvT.
  Folinic acid => 5,10-Methenyltetrahydrofolate. ATP + Folinic acid + H+ <=> ADP + Orthophosphate + 5,10-Methenyltetrahydrofolate (R02301, EC 6.3.3.2). Catalysed by 5-formyltetrahydrofolate cyclo-ligase: OOT43_10450.
  10-Formyltetrahydrofolate <=> Tetrahydrofolate. 10-Formyltetrahydrofolate + 1-(5'-Phosphoribosyl)-5-amino-4-imidazolecarboxamide <=> Tetrahydrofolate + 1-(5'-Phosphoribosyl)-5-formamido-4-imidazolecarboxamide (R04560, EC 2.1.2.3). Catalysed by phosphoribosylaminoimidazolecarboxamide formyltransferase / IMP cyclohydrolase: purH (OOT43_04315).
  Folate => Tetrahydrofolate. Tetrahydrofolate + 2 NAD+ <=> Folate + 2 NADH + 2 H+ (R00937, EC 1.5.1.3). Catalysed by dihydrofolate reductase: OOT43_14745.
  Folate => Tetrahydrofolate. Tetrahydrofolate + 2 NADP+ <=> Folate + 2 NADPH + 2 H+ (R00940, EC 1.5.1.3). Catalysed by dihydrofolate reductase: OOT43_14745.
  Folate <=> Dihydrofolate. Dihydrofolate + NAD+ <=> Folate + NADH + H+ (R02235, EC 1.5.1.3). Catalysed by dihydrofolate reductase: OOT43_14745.
  Folate <=> Dihydrofolate. Dihydrofolate + NADP+ <=> Folate + NADPH + H+ (R02236, EC 1.5.1.3). Catalysed by dihydrofolate reductase: OOT43_14745.

Other genes on the map
  gcvPA (OOT43_14575): aminomethyl-transferring glycine dehydrogenase subunit GcvPA [K00282; EC 1.4.4.2]
  lpdA (OOT43_13560): dihydrolipoyl dehydrogenase [K00382; EC 1.8.1.4]
  gcvH (OOT43_12545): glycine cleavage system protein GcvH [K02437]

Modules complete in this genome
  Tetrahydrofolate biosynthesis, GTP => THF (M00126)
  C1-unit interconversion, prokaryotes (M00140)
